Protein modification > phosphorylation > TKL protein kinase superfamily > receptor-like protein kinase (RLCK-XII)
Zea mays, MapMan bin assignment (PLAZA 5.0)

Identifier: 18.4.1.42
Parent bin: Protein modification > phosphorylation > TKL protein kinase superfamily

Genes assigned to this bin (9):
LOC100280241, LOC100273485, LOC100286004, LOC100282511, LOC100282637, LOC100192644, LOC103637689, LOC100278982, LOC100192584
